# Solute transport > carrier-mediated transport > manganese/calcium cation transporter (BICAT)

Organism: Lotus japonicus
Source: MapMan bin assignment (PLAZA 5.0)

Genes assigned to this bin (4):
- Lj5g0018528
- LjContig00312_ERROPOS870357g0011954
- Lj6g0004400
- Lj1g0004654

Identifier: 24.2.20
Parent bin: Solute transport > carrier-mediated transport
